Pathway: Butanoate metabolism - Candidatus Methanomassiliicoccus intestinalis Issoire-Mx1
KEGG pathway mer00650
Organism: Candidatus Methanomassiliicoccus intestinalis Issoire-Mx1 (Prokaryotes > Archaea > Thermoplasmatota > Methanomassiliicoccus)
The steps and any description are KEGG's general ones. This genome's genes are matched to them by orthology.
Class: Metabolism > Carbohydrate metabolism

## Reactions
  Acetyl-CoA <=> Acetoacetyl-CoA. 2 Acetyl-CoA <=> CoA + Acetoacetyl-CoA (R00238, EC 2.3.1.9). Catalysed by acetyl-CoA C-acetyltransferase: MMINT_15350, MMINT_19440.
  Acetoacetyl-CoA + Acetyl-CoA => (S)-3-Hydroxy-3-methylglutaryl-CoA. (S)-3-Hydroxy-3-methylglutaryl-CoA + CoA <=> Acetyl-CoA + H2O + Acetoacetyl-CoA (R01978, EC 2.3.3.10). Catalysed by hydroxymethylglutaryl-CoA synthase: MMINT_15360.
  Pyruvate => (S)-2-Acetolactate. (S)-2-Acetolactate + CO2 <=> 2 Pyruvate (R00226, EC 2.2.1.6). Catalysed by acetolactate synthase I/II/III large subunit: MMINT_02270, MMINT_12080; acetolactate synthase I/III small subunit: MMINT_12090.
  Pyruvate => Acetyl-CoA. 2 Reduced ferredoxin + Acetyl-CoA + CO2 + 2 H+ <=> 2 Oxidized ferredoxin + Pyruvate + CoA (R01196, EC 1.2.7.1, 1.2.7.11). Catalysed by pyruvate ferredoxin oxidoreductase alpha subunit: MMINT_12460, MMINT_03660; pyruvate ferredoxin oxidoreductase beta subunit: MMINT_03670; pyruvate ferredoxin oxidoreductase delta subunit: MMINT_03650; pyruvate ferredoxin oxidoreductase gamma subunit: MMINT_03640, MMINT_12440; 2-oxoglutarate/2-oxoacid ferredoxin oxidoreductase subunit alpha: MMINT_08420; 2-oxoglutarate/2-oxoacid ferredoxin oxidoreductase subunit beta: MMINT_08430.

## Compounds on the reference map, across all species
Pyruvate; Acetyl-CoA; L-Glutamate; 2-Oxoglutarate; Succinate; Succinyl-CoA; Fumarate; Methanol; Butanoyl-CoA; Acetoacetate; Acetone; Succinate semialdehyde; Butanoic acid; Acetoacetyl-CoA; 4-Aminobutanoate; (S)-3-Hydroxy-3-methylglutaryl-CoA; (R)-Malate; Diacetyl; (R)-Acetoin; Crotonoyl-CoA; 4-Hydroxybutanoic acid; (R)-3-Hydroxybutanoate; (S)-3-Hydroxybutanoyl-CoA; Maleic acid; Butanal; (S)-Acetoin; Propan-2-ol; Vinylacetyl-CoA; Glutaconyl-1-CoA; Butanoylphosphate; 2-Hydroxyglutarate; (R,R)-Butane-2,3-diol; (S,S)-Butane-2,3-diol; 2-Hydroxyglutaryl-CoA; (R)-3-Hydroxybutanoyl-CoA; (R)-3-((R)-3-Hydroxybutanoyloxy)butanoate; (S)-2-Acetolactate; 1-Butanol; Poly-beta-hydroxybutyrate; 3-Butynoate; 3-Butyn-1-al; 3-Butyn-1-ol; 4-Hydroxybutyryl-CoA; Methyl acetate; meso-2,3-Butanediol; Propane; Butane

## Related pathways
  Glycolysis / Gluconeogenesis; Citrate cycle (TCA cycle); Alanine, aspartate and glutamate metabolism; Arginine and proline metabolism; Pyruvate metabolism; Vitamin B6 metabolism
